Pathway: Aminobenzoate degradation - Tumebacillus avium
KEGG pathway tum00627
Organism: Tumebacillus avium (Prokaryotes > Bacteria > Bacilli > Tumebacillus)
The steps and any description are KEGG's general ones. This genome's genes are matched to them by orthology.
Class: Metabolism > Xenobiotics biodegradation and metabolism

[Reactions]
  Phenol => 4-Hydroxybenzoate. 4-Hydroxybenzoate <=> Phenol + CO2 (R01238, EC 4.1.1.61). Catalysed by flavin prenyltransferase: CBW65_19815; 4-hydroxybenzoate decarboxylase subunit C: CBW65_14405.
  Benzonitrile => Benzoate. Benzonitrile + 2 H2O <=> Benzoate + Ammonia (R05591, EC 3.5.5.1). Catalysed by nitrilase: CBW65_06700.
  Benzamide => Benzoate. Benzamide + H2O <=> Benzoate + Ammonia (R05590, EC 3.5.1.4). Catalysed by amidase: CBW65_14850, CBW65_05990.
